Organism: Cardamine hirsuta
Source: MapMan bin assignment (PLAZA 5.0)

Genes assigned to this bin (1):
- CARHR200420

MapMan bin: Coenzyme metabolism > tetrahydrofolate metabolism > tetrahydrofolate (THF) interconversions > 5-formyl-THF cycloligase
Identifier: 7.5.7.5
Parent bin: Coenzyme metabolism > tetrahydrofolate metabolism > tetrahydrofolate (THF) interconversions
